Lysine biosynthesis in Endomicrobium proavitum Rsa215
Subsystem of EMBL GEMs Endomicrobium proavitum Rsa215, a genome-scale metabolic model of Endomicrobium proavitum Rsa215. It holds 3 reactions and 2 genes.
The model file names no subsystems; reactions are grouped by the subsystem or pathway that their identifiers have in BiGG, VMH, KEGG or MetaCyc, so a group may be only a fragment of its pathway.

1. L-2,3,4,5-tetrahydrodipicolinate N2-acetyltransferase (THPAT), EC 2.3.1.89
   Acetyl-CoA + H2O + 2,3,4,5-Tetrahydrodipicolinate → CoA + N-Acetyl-L-2-amino-6-oxopimelate  (cytosol)
   Genes: WP_052571337.1

2. E N-acetyl-L,L-diaminopimelate aminotransferase (ADAPAT), EC 2.6.1.-
   L-Glutamate + N-Acetyl-L-2-amino-6-oxopimelate ⇌ 2-Oxoglutarate + N6-Acetyl-LL-2,6-diaminoheptanedioate  (cytosol)
   Genes: WP_052570690.1

3. N-acetyl-L,L-diaminopimelate deacetylase (DAPDA), EC 3.5.1.47
   H2O + N6-Acetyl-LL-2,6-diaminoheptanedioate ⇌ LL-2,6-Diaminoheptanedioate + Acetate  (cytosol)

Genes: WP_052570690.1, WP_052571337.1